Organism: Botryotinia narcissicola. Proteins placed by automatic annotation (unreviewed entries).

Member: glycogen(starch) synthase (EC 2.4.1.11). Genes: BOTNAR_0406g00030 (A0A4Z1HN41)
  [(1->4)-alpha-D-glucosyl](n) + UDP-alpha-D-glucose = [(1->4)-alpha-D-glucosyl](n+1) + UDP + H(+) [RHEA:18549]
Other members. Genes: BOTNAR_0128g00140 (A0A4Z1IJD2), BOTNAR_0038g00330 (A0A4Z1J7Y9)

Pathway: glycogen biosynthesis (glycan biosynthesis) in Botryotinia narcissicola.
